Protoporphyrin-IX biosynthesis in Hyaloscypha variabilis F

Class: Porphyrin-containing compound metabolism. Proteins placed by automatic annotation (unreviewed entries).

Sub-pathway: 5-aminolevulinate from glycine
Step 1 of 1: 5-aminolevulinate synthase (EC 2.3.1.37). Genes: L207DRAFT_465050 (A0A2J6RER6)
  succinyl-CoA + glycine + H(+) = 5-aminolevulinate + CO2 + CoA [RHEA:12921]

Sub-pathway: coproporphyrinogen-III from 5-aminolevulinate
Step 1 of 4: porphobilinogen synthase (EC 4.2.1.24). Genes: L207DRAFT_525591 (A0A2J6S0F3)
  2 5-aminolevulinate = porphobilinogen + 2 H2O + H(+) [RHEA:24064]
Step 2 of 4: hydroxymethylbilane synthase (EC 2.5.1.61). Genes: L207DRAFT_206265 (A0A2J6S5U8)
  4 porphobilinogen + H2O = hydroxymethylbilane + 4 NH4(+) [RHEA:13185]
Step 4 of 4: uroporphyrinogen decarboxylase (EC 4.1.1.37). Genes: L207DRAFT_519417 (A0A2J6QY02)
  uroporphyrinogen III + 4 H(+) = coproporphyrinogen III + 4 CO2 [RHEA:19865]
  uroporphyrinogen I + 4 H(+) = coproporphyrinogen I + 4 CO2 [RHEA:31239]

Sub-pathway: protoporphyrin-IX from protoporphyrinogen-IX
Step 1 of 1: protoporphyrinogen oxidase (EC 1.3.3.4). Genes: L207DRAFT_537192 (A0A2J6QY80)
  protoporphyrinogen IX + 3 O2 = protoporphyrin IX + 3 H2O2 [RHEA:25576]

Not placed at a step:
Other members. Genes: L207DRAFT_634981 (A0A2J6RKE5), L207DRAFT_632403 (A0A2J6RVZ9)
